Fbxl18l1
Organism: Rattus norvegicus (translated from human by orthology)
Evidence: text mining, prediction, high-throughput screens or automatic expansion of pathway diagrams; not curated as such by hand
Identifier: A0A8I6AEK2

Text-mined or predicted regulation:
Zfp263 regulates transcription of Fbxl18l1 [PAZAR, DoRothEA confidence D; PMID 19887448]
Transcription factors without a cited paper, each regulates transcription of Fbxl18l1: A0A8I5ZMQ8, A6KC47, E2f4, Egr1, Esr1, Ets1, Fos, Gata2, Hnf4a, Prdm14, Tal1, Tfap2c [PAZAR, DoRothEA confidence D]; A6J8V5, A6JL60, A6K7B1, Yy1 [ENCODE-proximal]; A6JCE7 [ARACNe-GTEx, ReMap, DoRothEA confidence C]; Bmal1, Mbd2 [ReMap, DoRothEA confidence D]; Foxa1 [ENCODE-proximal, HOCOMOCO, JASPAR, PAZAR, DoRothEA confidence C]